One subsystem of AGORA2 Parabacteroides merdae ERR2230111, a genome-scale metabolic model of Parabacteroides merdae ERR2230111, version 2.01: 14 reactions and 14 genes.
Reactions are grouped by the subsystem they have in other AGORA2 strains.

- S-Adenosyl-L-homocysteine + H2O ⇌ Adenosine + L-homocysteine in the cytoplasm. Adenosylhomocysteinase (EC 3.3.1.1), encoded by ERR2230111.contigs.RAST.CDS.1391.
- O-Acetyl-L-homoserine + Reduced thioredoxin + thiosulfate(2-) ⇌ Acetate + H+ + L-homocysteine + Sulfite + Oxidized thioredoxin in the cytoplasm. O-Acetyl-L-homoserine acetate-lyase (EC 2.5.1.49), encoded by ERR2230111.contigs.RAST.CDS.1435 or ERR2230111.contigs.RAST.CDS.72.
- O-Acetyl-L-serine + Reduced thioredoxin + thiosulfate(2-) ⇌ Acetate + L-cysteine + H+ + Sulfite + Oxidized thioredoxin in the cytoplasm. cysteine synthase (Thiosulfate) (EC 2.5.1.47), encoded by ERR2230111.contigs.RAST.CDS.2959.
- L-cysteine + H2O → Hydrogen sulfide + Ammonium + Pyruvate in the cytoplasm. Cysteine Desulfhydrase (EC 4.4.1.1), encoded by ERR2230111.contigs.RAST.CDS.2723 or ERR2230111.contigs.RAST.CDS.1901.
- O-Acetyl-L-homoserine + Hydrogen sulfide → Acetate + H+ + L-homocysteine in the cytoplasm. O-acetylhomoserine (thiol)-lyase (EC 2.5.1.49), encoded by ERR2230111.contigs.RAST.CDS.1435 or ERR2230111.contigs.RAST.CDS.72.
- 5-Methyltetrahydrofolate + L-homocysteine ⇌ H+ + L-methionine + 5,6,7,8-Tetrahydrofolate in the cytoplasm. 5-MethyltetrahydrofolateL-homocysteine S-methyltransferase (EC 2.1.1.13), encoded by ERR2230111.contigs.RAST.CDS.1527.
- ATP + H2O + L-methionine → S-Adenosyl-L-methionine + phosphate + Diphosphate in the cytoplasm. Methionine Adenosyltransferase (EC 2.5.1.6), encoded by ERR2230111.contigs.RAST.CDS.2633.
- L-Methionine Sulfoxide + Reduced thioredoxin ⇌ H2O + L-methionine + Oxidized thioredoxin in the cytoplasm. L-methionine-S-oxide reductase, reversible (EC 1.8.4.13, 1.8.4.14), encoded by ERR2230111.contigs.RAST.CDS.191.
- O-Acetyl-L-serine + Hydrogen sulfide → Acetate + L-cysteine + H+ in the cytoplasm. cysteine synthase (EC 2.5.1.47), encoded by ERR2230111.contigs.RAST.CDS.2959.
- Hydrogen sulfide + O-Succinyl-L-homoserine → H+ + L-homocysteine + Succinate in the cytoplasm. O-succinylhomoserine lyase (H2S), irreversible (EC 4.2.99.9), encoded by ERR2230111.contigs.RAST.CDS.1435 or ERR2230111.contigs.RAST.CDS.72.
- L-cystathionine + H2O → L-homocysteine + Ammonium + Pyruvate in the cytoplasm. cystathionine b-lyase (EC 4.4.1.8), encoded by ERR2230111.contigs.RAST.CDS.2723 or ERR2230111.contigs.RAST.CDS.1901.
- L-homoserine + Succinyl-CoA → CoA + O-Succinyl-L-homoserine in the cytoplasm. homoserine O-succinyltransferase (EC 2.3.1.46), encoded by ERR2230111.contigs.RAST.CDS.2227.
- Acetyl-CoA + L-serine → O-Acetyl-L-serine + CoA in the cytoplasm. Serine acetyltransferase (EC 2.3.1.30), encoded by ERR2230111.contigs.RAST.CDS.291 or ERR2230111.contigs.RAST.CDS.3042 or ERR2230111.contigs.RAST.CDS.4068.
- L-serine → Ammonium + Pyruvate in the cytoplasm. L-Serine Ammonia-Lyase Ec:4.3.1.17, encoded by ERR2230111.contigs.RAST.CDS.3009 and ERR2230111.contigs.RAST.CDS.3009.

Subsystem: Methionine and cysteine metabolism